Purine metabolism - Oecophyllibacter saccharovorans
KEGG pathway neh00230
Organism: Oecophyllibacter saccharovorans (Prokaryotes > Bacteria > Alphaproteobacteria > Oecophyllibacter)
The steps and any description are KEGG's general ones. This genome's genes are matched to them by orthology.
Class: Metabolism > Nucleotide metabolism

## De novo purine biosynthesis, PRPP + glutamine => IMP (module M00048, complete in this genome)
(1) 5-Phospho-alpha-D-ribose 1-diphosphate + L-Glutamine => 5-Phosphoribosylamine. 5-Phosphoribosylamine + Diphosphate + L-Glutamate <=> L-Glutamine + 5-Phospho-alpha-D-ribose 1-diphosphate + H2O (R01072, EC 2.4.2.14). Catalysed by amidophosphoribosyltransferase: E3E11_06050.
(2) 5-Phosphoribosylamine => 5'-Phosphoribosylglycinamide. ATP + 5-Phosphoribosylamine + Glycine <=> ADP + Orthophosphate + 5'-Phosphoribosylglycinamide (R04144, EC 6.3.4.13). Catalysed by phosphoribosylamine---glycine ligase: purD (E3E11_06780).
(3) 5'-Phosphoribosylglycinamide => 5'-Phosphoribosyl-N-formylglycinamide. 10-Formyltetrahydrofolate + 5'-Phosphoribosylglycinamide <=> Tetrahydrofolate + 5'-Phosphoribosyl-N-formylglycinamide (R04325, EC 2.1.2.2). Catalysed by phosphoribosylglycinamide formyltransferase 1: E3E11_07550.
(4) 5'-Phosphoribosyl-N-formylglycinamide => 2-(Formamido)-N1-(5'-phosphoribosyl)acetamidine. ATP + 5'-Phosphoribosyl-N-formylglycinamide + L-Glutamine + H2O <=> ADP + Orthophosphate + 2-(Formamido)-N1-(5'-phosphoribosyl)acetamidine + L-Glutamate (R04463, EC 6.3.5.3). Catalysed by phosphoribosylformylglycinamidine synthase subunit PurS: purS (E3E11_07950); phosphoribosylformylglycinamidine synthase subunit PurQ / glutaminase: purQ (E3E11_07960); phosphoribosylformylglycinamidine synthase subunit PurL: purL (E3E11_07965).
(5) 2-(Formamido)-N1-(5'-phosphoribosyl)acetamidine => Aminoimidazole ribotide. ATP + 2-(Formamido)-N1-(5'-phosphoribosyl)acetamidine <=> ADP + Orthophosphate + Aminoimidazole ribotide (R04208, EC 6.3.3.1). Catalysed by phosphoribosylformylglycinamidine cyclo-ligase: E3E11_07555.
(6) Aminoimidazole ribotide => 5-Carboxyamino-1-(5-phospho-D-ribosyl)imidazole. ATP + Aminoimidazole ribotide + HCO3- <=> ADP + Orthophosphate + 5-Carboxyamino-1-(5-phospho-D-ribosyl)imidazole (R07404, EC 6.3.4.18). Catalysed by 5-(carboxyamino)imidazole ribonucleotide synthase: E3E11_08260.
(7) 5-Carboxyamino-1-(5-phospho-D-ribosyl)imidazole <=> 1-(5-Phospho-D-ribosyl)-5-amino-4-imidazolecarboxylate (R07405, EC 5.4.99.18). Catalysed by 5-(carboxyamino)imidazole ribonucleotide mutase: purE (E3E11_08265).
(8) 1-(5-Phospho-D-ribosyl)-5-amino-4-imidazolecarboxylate <=> 1-(5'-Phosphoribosyl)-5-amino-4-(N-succinocarboxamide)-imidazole. ATP + 1-(5-Phospho-D-ribosyl)-5-amino-4-imidazolecarboxylate + L-Aspartate <=> ADP + Orthophosphate + 1-(5'-Phosphoribosyl)-5-amino-4-(N-succinocarboxamide)-imidazole (R04591, EC 6.3.2.6). Catalysed by phosphoribosylaminoimidazole-succinocarboxamide synthase: E3E11_07945.
(9) 1-(5'-Phosphoribosyl)-5-amino-4-(N-succinocarboxamide)-imidazole <=> 1-(5'-Phosphoribosyl)-5-amino-4-imidazolecarboxamide. 1-(5'-Phosphoribosyl)-5-amino-4-(N-succinocarboxamide)-imidazole <=> Fumarate + 1-(5'-Phosphoribosyl)-5-amino-4-imidazolecarboxamide (R04559, EC 4.3.2.2). Catalysed by adenylosuccinate lyase: E3E11_07940.
(10) 1-(5'-Phosphoribosyl)-5-amino-4-imidazolecarboxamide => 1-(5'-Phosphoribosyl)-5-formamido-4-imidazolecarboxamide. 10-Formyltetrahydrofolate + 1-(5'-Phosphoribosyl)-5-amino-4-imidazolecarboxamide <=> Tetrahydrofolate + 1-(5'-Phosphoribosyl)-5-formamido-4-imidazolecarboxamide (R04560, EC 2.1.2.3). Catalysed by phosphoribosylaminoimidazolecarboxamide formyltransferase / IMP cyclohydrolase: purH (E3E11_02000).
(11) 1-(5'-Phosphoribosyl)-5-formamido-4-imidazolecarboxamide <=> IMP. IMP + H2O <=> 1-(5'-Phosphoribosyl)-5-formamido-4-imidazolecarboxamide (R01127, EC 3.5.4.10). Catalysed by phosphoribosylaminoimidazolecarboxamide formyltransferase / IMP cyclohydrolase: purH.

## Guanine ribonucleotide biosynthesis, IMP => GDP,GTP (module M00050, complete in this genome)
(1) IMP => Xanthosine 5'-phosphate. IMP + NAD+ + H2O <=> Xanthosine 5'-phosphate + NADH + H+ (R01130, EC 1.1.1.205). Catalysed by IMP dehydrogenase: guaB (E3E11_07780).
(2) Xanthosine 5'-phosphate => GMP. ATP + Xanthosine 5'-phosphate + Ammonia <=> AMP + Diphosphate + GMP (R01230, EC 6.3.5.2). Catalysed by GMP synthase (glutamine-hydrolysing): guaA (E3E11_07605). Alternatively: ATP + Xanthosine 5'-phosphate + L-Glutamine + H2O <=> AMP + Diphosphate + GMP + L-Glutamate (R01231, EC 6.3.5.2). Catalysed by GMP synthase (glutamine-hydrolysing): guaA.
(3) GMP <=> GDP. ATP + GMP <=> ADP + GDP (R00332, EC 2.7.4.8). Catalysed by guanylate kinase: E3E11_03625.
(4) GDP <=> GTP. ATP + GDP <=> ADP + GTP (R00330, EC 2.7.4.6). Catalysed by nucleoside-diphosphate kinase: E3E11_07545.

## Adenine ribonucleotide biosynthesis, IMP => ADP,ATP (module M00049, complete in this genome)
(1) IMP => N6-(1,2-Dicarboxyethyl)-AMP. GTP + IMP + L-Aspartate <=> GDP + Orthophosphate + N6-(1,2-Dicarboxyethyl)-AMP (R01135, EC 6.3.4.4). Catalysed by adenylosuccinate synthase: E3E11_05075.
(2) N6-(1,2-Dicarboxyethyl)-AMP => AMP. N6-(1,2-Dicarboxyethyl)-AMP <=> Fumarate + AMP (R01083, EC 4.3.2.2). Catalysed by adenylosuccinate lyase: E3E11_07940.
(3) AMP <=> ADP. ATP + AMP <=> 2 ADP (R00127, EC 2.7.4.3). Catalysed by adenylate kinase: E3E11_01720.
(4) ADP <=> ATP. ATP + NDP <=> ADP + Nucleoside triphosphate (R00331, EC 2.7.4.6). Catalysed by nucleoside-diphosphate kinase: E3E11_07545.

## Deoxyribonucleotide biosynthesis, ADP/GDP/CDP/UDP => dATP/dGTP/dCTP/dUTP (module M00053, complete in this genome)
(1) ADP => dADP. dADP + Thioredoxin disulfide + H2O <=> Thioredoxin + ADP (R02017, EC 1.17.4.1). Catalysed by ribonucleoside-diphosphate reductase alpha chain: E3E11_00305; ribonucleoside-diphosphate reductase beta chain: E3E11_00300.
(2) dADP <=> dATP. ATP + dADP <=> ADP + dATP (R01137, EC 2.7.4.6). Catalysed by nucleoside-diphosphate kinase: E3E11_07545.
(3) New starting compound: GDP => dGDP. dGDP + Thioredoxin disulfide + H2O <=> GDP + Thioredoxin (R02019, EC 1.17.4.1). Catalysed by ribonucleoside-diphosphate reductase alpha chain: E3E11_00305; ribonucleoside-diphosphate reductase beta chain: E3E11_00300.
(4) dGDP <=> dGTP. ATP + dGDP <=> ADP + dGTP (R01857, EC 2.7.4.6). Catalysed by nucleoside-diphosphate kinase: E3E11_07545.
(5) New starting compound: CDP => dCDP. dCDP + Thioredoxin disulfide + H2O <=> Thioredoxin + CDP (R02024, EC 1.17.4.1). Catalysed by ribonucleoside-diphosphate reductase alpha chain: E3E11_00305; ribonucleoside-diphosphate reductase beta chain: E3E11_00300.
(6) dCDP => dCTP. ATP + dCDP <=> ADP + dCTP (R02326, EC 2.7.4.6). Catalysed by nucleoside-diphosphate kinase: E3E11_07545.
(7) New starting compound: UDP => dUDP. dUDP + Thioredoxin disulfide + H2O <=> Thioredoxin + UDP (R02018, EC 1.17.4.1). Catalysed by ribonucleoside-diphosphate reductase alpha chain: E3E11_00305; ribonucleoside-diphosphate reductase beta chain: E3E11_00300.
(8) dUDP => dUTP. ATP + dUDP <=> ADP + dUTP (R02331, EC 2.7.4.6). Catalysed by nucleoside-diphosphate kinase: E3E11_07545.

## Further reactions
  Adenosine => Inosine. Adenosine + H2O <=> Inosine + Ammonia (R01560, EC 3.5.4.4). Catalysed by adenosine deaminase: E3E11_02100; purine-nucleoside/S-methyl-5'-thioadenosine phosphorylase / adenosine deaminase: pgeF (E3E11_04295).
  Inosine <=> Hypoxanthine. Inosine + Orthophosphate <=> Hypoxanthine + alpha-D-Ribose 1-phosphate (R01863, EC 2.4.2.1). Catalysed by purine-nucleoside/S-methyl-5'-thioadenosine phosphorylase / adenosine deaminase: pgeF.
  Guanosine <=> Guanine. Guanosine + Orthophosphate <=> Guanine + alpha-D-Ribose 1-phosphate (R02147, EC 2.4.2.1). Catalysed by purine-nucleoside/S-methyl-5'-thioadenosine phosphorylase / adenosine deaminase: pgeF.
  D-Ribose 5-phosphate => 5-Phospho-alpha-D-ribose 1-diphosphate. ATP + D-Ribose 5-phosphate <=> AMP + 5-Phospho-alpha-D-ribose 1-diphosphate (R01049, EC 2.7.6.1). Catalysed by ribose-phosphate pyrophosphokinase: E3E11_03720.
  1-(5'-Phosphoribosyl)-5-amino-4-imidazolecarboxamide <=> 5-Amino-4-imidazolecarboxyamide. 1-(5'-Phosphoribosyl)-5-amino-4-imidazolecarboxamide + Diphosphate <=> 5-Amino-4-imidazolecarboxyamide + 5-Phospho-alpha-D-ribose 1-diphosphate (R04378, EC 2.4.2.7). Catalysed by adenine phosphoribosyltransferase: E3E11_02520.
  dAMP <=> dADP. ATP + dAMP <=> ADP + dADP (R01547, EC 2.7.4.3). Catalysed by adenylate kinase: E3E11_01720.
  Deoxyadenosine => Deoxyinosine. Deoxyadenosine + H2O <=> Deoxyinosine + Ammonia (R02556, EC 3.5.4.4). Catalysed by adenosine deaminase: E3E11_02100.
  AMP <=> Adenine. AMP + Diphosphate <=> Adenine + 5-Phospho-alpha-D-ribose 1-diphosphate (R00190, EC 2.4.2.7). Catalysed by adenine phosphoribosyltransferase: E3E11_02520.
  Adenosine <=> Adenine. Adenosine + Orthophosphate <=> Adenine + alpha-D-Ribose 1-phosphate (R01561, EC 2.4.2.1). Catalysed by purine-nucleoside/S-methyl-5'-thioadenosine phosphorylase / adenosine deaminase: pgeF.
  Xanthine => Xanthosine 5'-phosphate. Xanthosine 5'-phosphate + Diphosphate <=> Xanthine + 5-Phospho-alpha-D-ribose 1-diphosphate (R02142, EC 2.4.2.22). Catalysed by xanthine phosphoribosyltransferase: E3E11_01100.
  ATP => 3',5'-Cyclic AMP. ATP <=> 3',5'-Cyclic AMP + Diphosphate (R00089, EC 4.6.1.1). Catalysed by adenylate cyclase: E3E11_00180.
  Guanine => GMP. GMP + Diphosphate <=> Guanine + 5-Phospho-alpha-D-ribose 1-diphosphate (R01229, EC 2.4.2.22). Catalysed by xanthine phosphoribosyltransferase: E3E11_01100.
  dGTP => dGMP. dGTP + H2O <=> dGMP + Diphosphate (R01855, EC 3.6.1.-). Catalysed by XTP/dITP diphosphohydrolase: E3E11_02740.
  dGMP <=> dGDP. ATP + dGMP <=> ADP + dGDP (R02090, EC 2.7.4.8). Catalysed by guanylate kinase: E3E11_03625.
  N6-Succino-2-amino-2'-deoxyadenylate => dZMP. N6-Succino-2-amino-2'-deoxyadenylate <=> dZMP + Fumarate (R12851, EC 4.3.2.2). Catalysed by adenylosuccinate lyase: E3E11_07940.
  dZMP => dZDP. dZMP + ATP <=> dZDP + ADP (R12852, EC 2.7.4.8). Catalysed by guanylate kinase: E3E11_03625.
  dZDP => dZTP. dZDP + ATP <=> dZTP + ADP (R12853, EC 2.7.4.6). Catalysed by nucleoside-diphosphate kinase: E3E11_07545.
  dGTP => Deoxyguanosine. dGTP + H2O <=> Deoxyguanosine + Triphosphate (R01856, EC 3.1.5.1). Catalysed by dGTPase: E3E11_06885.
  GTP => Guanosine 3'-diphosphate 5'-triphosphate. ATP + GTP <=> AMP + Guanosine 3'-diphosphate 5'-triphosphate (R00429, EC 2.7.6.5). Catalysed by GTP diphosphokinase / guanosine-3',5'-bis(diphosphate) 3'-diphosphatase: E3E11_07095.
  Guanosine 3'-diphosphate 5'-triphosphate <=> Guanosine 3',5'-bis(diphosphate). Guanosine 3'-diphosphate 5'-triphosphate + H2O <=> Guanosine 3',5'-bis(diphosphate) + Orthophosphate (R03409, EC 3.6.1.11, 3.6.1.40). Catalysed by exopolyphosphatase / guanosine-5'-triphosphate,3'-diphosphate pyrophosphatase: E3E11_07570.
  Guanosine 3',5'-bis(diphosphate) <=> GDP. Guanosine 3',5'-bis(diphosphate) + H2O <=> GDP + Diphosphate (R00336, EC 3.1.7.2). Catalysed by GTP diphosphokinase / guanosine-3',5'-bis(diphosphate) 3'-diphosphatase: E3E11_07095.
  GTP => 3',5'-Cyclic GMP. GTP <=> 3',5'-Cyclic GMP + Diphosphate (R00434, EC 4.6.1.1). Catalysed by adenylate cyclase: E3E11_00180.
  IDP <=> ITP. ATP + IDP <=> ADP + ITP (R00722, EC 2.7.4.6). Catalysed by nucleoside-diphosphate kinase: E3E11_07545.
  ITP => IMP. ITP + H2O <=> IMP + Diphosphate (R00720, EC 3.6.1.66). Catalysed by XTP/dITP diphosphohydrolase: E3E11_02740.
  XTP => Xanthosine 5'-phosphate. XTP + H2O <=> Xanthosine 5'-phosphate + Diphosphate (R02720, EC 3.6.1.66). Catalysed by XTP/dITP diphosphohydrolase: E3E11_02740.
  dIDP <=> dITP. ATP + dIDP <=> ADP + dITP (R03530, EC 2.7.4.6). Catalysed by nucleoside-diphosphate kinase: E3E11_07545.
  dITP => 2'-Deoxyinosine 5'-phosphate. dITP + H2O <=> 2'-Deoxyinosine 5'-phosphate + Diphosphate (R03531, EC 3.6.1.66). Catalysed by XTP/dITP diphosphohydrolase: E3E11_02740.
  2',3'-Cyclic AMP => 3'-AMP. 2',3'-Cyclic AMP + H2O <=> 3'-AMP (R03537, EC 3.1.4.16). Catalysed by 2',3'-cyclic-nucleotide 2'-phosphodiesterase: E3E11_01225.
  2',3'-Cyclic GMP => Guanosine 3'-phosphate. 2',3'-Cyclic GMP + H2O <=> Guanosine 3'-phosphate (R05135, EC 3.1.4.16). Catalysed by 2',3'-cyclic-nucleotide 2'-phosphodiesterase: E3E11_01225.

## Compounds on the reference map, across all species
ATP; ADP; CO2; Ammonia; AMP; GDP; Glycine; DNA; GTP; RNA; Glyoxylate; 3'-Phosphoadenylyl sulfate; Adenosine 3',5'-bisphosphate; Sulfate; L-Glutamine; ITP; Urea; IDP; D-Ribose 5-phosphate; 5-Phospho-alpha-D-ribose 1-diphosphate; IMP; dATP; GMP; Adenine; Carbamoyl phosphate; dADP; Oxalate; Adenosine; Adenylyl sulfate; Guanine; Hypoxanthine; dGTP; HCO3-; Inosine; ADP-ribose; Deoxyguanosine; dAMP; dGDP; dGMP; Urate; Xanthine; Guanosine; Allantoate; Deoxyadenosine; 3',5'-Cyclic AMP; (S)-Ureidoglycolate; alpha-D-Ribose 1-phosphate; Xanthosine 5'-phosphate; XTP; Oxalureate; 3',5'-Cyclic GMP; Guanosine 3',5'-bis(diphosphate); P1,P4-Bis(5'-adenosyl)tetraphosphate; P1,P4-Bis(5'-guanosyl) tetraphosphate; dIDP; dITP; 3'-AMP; Oxamate; Xanthosine; (S)-Ureidoglycine; (R)(-)-Allantoin; (S)-Allantoin; 2',3'-Cyclic AMP; N-Formiminoglycine; 5-Phosphoribosylamine; Aminoimidazole ribotide; Adenosine tetraphosphate; Inosine 5'-tetraphosphate; N6-(1,2-Dicarboxyethyl)-AMP; 5'-Phosphoribosylglycinamide; 5-Amino-4-imidazolecarboxyamide; 5'-Phosphoribosyl-N-formylglycinamide; P1,P4-Bis(5'-xanthosyl) tetraphosphate; Guanosine 3'-diphosphate 5'-triphosphate; 2-(Formamido)-N1-(5'-phosphoribosyl)acetamidine; 1-(5'-Phosphoribosyl)-5-amino-4-imidazolecarboxamide; 1-(5'-Phosphoribosyl)-5-formamido-4-imidazolecarboxamide; 1-(5-Phospho-D-ribosyl)-5-amino-4-imidazolecarboxylate; 1-(5'-Phosphoribosyl)-5-amino-4-(N-succinocarboxamide)-imidazole; 5-Aminoimidazole; Deoxyinosine; Urate-3-ribonucleoside; 5-Ureido-4-imidazole carboxylate; 5-Amino-4-imidazole carboxylate; Acetyl adenylate; Guanosine 3'-phosphate; 2',3'-Cyclic GMP; Imidazolone; 2'-Deoxyinosine 5'-phosphate; P1,P3-Bis(5'-adenosyl) triphosphate; 5'-Benzoylphosphoadenosine; 5'-Butyrylphosphoinosine; 5-Hydroxyisourate; 5-Hydroxy-2-oxo-4-ureido-2,5-dihydro-1H-imidazole-5-carboxylate; 5-Carboxyamino-1-(5-phospho-D-ribosyl)imidazole; N6-Succino-2-amino-2'-deoxyadenylate; dZMP; dZDP; dZTP; 8-Hydroxyadenine; 2,8-Dihydroxyadenine

## Modules complete in this genome
  De novo purine biosynthesis, PRPP + glutamine => IMP (M00048)
  Adenine ribonucleotide biosynthesis, IMP => ADP,ATP (M00049)
  Guanine ribonucleotide biosynthesis, IMP => GDP,GTP (M00050)
  Deoxyribonucleotide biosynthesis, ADP/GDP/CDP/UDP => dATP/dGTP/dCTP/dUTP (M00053)
  PRPP biosynthesis, ribose-5P => PRPP (M00005)

## Related pathways
  Pentose phosphate pathway; Arginine biosynthesis; Alanine, aspartate and glutamate metabolism; Glycine, serine and threonine metabolism; Histidine metabolism; Glyoxylate and dicarboxylate metabolism; Thiamine metabolism; Riboflavin metabolism; Folate biosynthesis
